A KEGG organism pathway
Organism: Actinobacillus genomosp. 1 (Prokaryotes > Bacteria > other Gammaproteobacteria > Actinobacillus)
The steps and any description are KEGG's general ones. This genome's genes are matched to them by orthology.

## Reaction sequence 1 (genes listed for only part of it)
(1) Sulfur-carrier protein => Adenylyl-[sulfur-carrier protein]. Sulfur-carrier protein + ATP <=> Adenylyl-[sulfur-carrier protein] + Diphosphate (R07459, EC 2.7.7.73). Catalysed by sulfur carrier protein ThiS adenylyltransferase: NYR63_02755.
(2) Adenylyl-[sulfur-carrier protein] => Thiocarboxy-[sulfur-carrier protein]. [Enzyme]-S-sulfanylcysteine + Adenylyl-[sulfur-carrier protein] + Reduced acceptor <=> AMP + Thiocarboxy-[sulfur-carrier protein] + [Enzyme]-cysteine + Acceptor (R07461, EC 2.8.1.4). Catalysed by tRNA uracil 4-sulfurtransferase: thiI (NYR63_05600).
(3) New starting compound: L-Tyrosine => Iminoglycine. L-Tyrosine + S-Adenosyl-L-methionine + Reduced acceptor <=> Iminoglycine + 4-Cresol + 5'-Deoxyadenosine + L-Methionine + Acceptor (R10246, EC 4.1.99.19). Catalysed by 2-iminoacetate synthase: thiH (NYR63_02770).
(4) 1-Deoxy-D-xylulose 5-phosphate + Iminoglycine + Thiocarboxy-[sulfur-carrier protein] => 2-[(2R,5Z)-2-Carboxy-4-methylthiazol-5(2H)-ylidene]ethyl phosphate. 1-Deoxy-D-xylulose 5-phosphate + Iminoglycine + Thiocarboxy-[sulfur-carrier protein] <=> 2-[(2R,5Z)-2-Carboxy-4-methylthiazol-5(2H)-ylidene]ethyl phosphate + Sulfur-carrier protein + 2 H2O (R10247, EC 2.8.1.10). Catalysed by thiazole synthase: NYR63_02765.
(5) 2-[(2R,5Z)-2-Carboxy-4-methylthiazol-5(2H)-ylidene]ethyl phosphate => 2-(2-Carboxy-4-methylthiazol-5-yl)ethyl phosphate. Reaction R09977. No gene is listed for this step.
(6) New starting compound: Aminoimidazole ribotide => 4-Amino-2-methyl-5-(phosphooxymethyl)pyrimidine. Reaction R03472. No gene is listed for this step.
(7) 4-Amino-2-methyl-5-(phosphooxymethyl)pyrimidine => 4-Amino-5-hydroxymethyl-2-methylpyrimidine diphosphate. ATP + 4-Amino-2-methyl-5-(phosphooxymethyl)pyrimidine <=> ADP + 4-Amino-5-hydroxymethyl-2-methylpyrimidine diphosphate (R04509, EC 2.7.4.7). Catalysed by hydroxymethylpyrimidine/phosphomethylpyrimidine kinase: thiD (NYR63_02785).
(8) 4-Amino-5-hydroxymethyl-2-methylpyrimidine diphosphate + 2-(2-Carboxy-4-methylthiazol-5-yl)ethyl phosphate => Thiamin monophosphate. 4-Amino-5-hydroxymethyl-2-methylpyrimidine diphosphate + 2-(2-Carboxy-4-methylthiazol-5-yl)ethyl phosphate <=> Thiamin monophosphate + Diphosphate + CO2 (R10712, EC 2.5.1.3). Catalysed by thiamine-phosphate pyrophosphorylase: thiE (NYR63_02790).
(9) Thiamin monophosphate => Thiamin diphosphate. ATP + Thiamin monophosphate <=> ADP + Thiamin diphosphate (R00617, EC 2.7.4.16). Catalysed by thiamine-monophosphate kinase: thiL (NYR63_01065).

## Reaction sequence 2 (genes listed for only part of it)
(1) 5-(2-Hydroxyethyl)-4-methylthiazole => 4-Methyl-5-(2-phosphooxyethyl)thiazole. Reaction R04448. No gene is listed for this step.
(2) New starting compound: 4-Amino-5-hydroxymethyl-2-methylpyrimidine => 4-Amino-2-methyl-5-(phosphooxymethyl)pyrimidine. ATP + 4-Amino-5-hydroxymethyl-2-methylpyrimidine <=> ADP + 4-Amino-2-methyl-5-(phosphooxymethyl)pyrimidine (R03471, EC 2.7.1.49). Catalysed by hydroxymethylpyrimidine/phosphomethylpyrimidine kinase: thiD.
(3) 4-Amino-2-methyl-5-(phosphooxymethyl)pyrimidine => 4-Amino-5-hydroxymethyl-2-methylpyrimidine diphosphate. Reaction R04509 (thiD), as in step 7 of reaction sequence 1.
(4) 4-Amino-5-hydroxymethyl-2-methylpyrimidine diphosphate + 4-Methyl-5-(2-phosphooxyethyl)thiazole => Thiamin monophosphate. 4-Amino-5-hydroxymethyl-2-methylpyrimidine diphosphate + 4-Methyl-5-(2-phosphooxyethyl)thiazole <=> Diphosphate + Thiamin monophosphate (R03223, EC 2.5.1.3). Catalysed by thiamine-phosphate pyrophosphorylase: thiE.

## Further reactions
* Thiamin monophosphate => Thiamine. Thiamin monophosphate + H2O <=> Thiamine + Orthophosphate (R02135, EC 3.1.3.1, 3.1.3.100). Catalysed by alkaline phosphatase: NYR63_03815; ribosome biogenesis GTPase / thiamine phosphate phosphatase: rsgA (NYR63_00675).
* Thiamin diphosphate => Thiamin monophosphate. Thiamin diphosphate + H2O <=> Thiamin monophosphate + Orthophosphate (R00615, EC 3.6.1.-). Catalysed by ribosome biogenesis GTPase / thiamine phosphate phosphatase: rsgA.
* Thiamin diphosphate => Thiamin triphosphate. Thiamin diphosphate + ADP <=> Thiamin triphosphate + AMP (R11319, EC 2.7.4.3). Catalysed by adenylate kinase: adk (NYR63_06870).
* Thiamine => 4-Amino-5-hydroxymethyl-2-methylpyrimidine + 5-(2-Hydroxyethyl)-4-methylthiazole. Thiamine + H2O <=> 4-Amino-5-hydroxymethyl-2-methylpyrimidine + 5-(2-Hydroxyethyl)-4-methylthiazole + H+ (R02133, EC 3.5.99.2). Catalysed by thiaminase (transcriptional activator TenA): tenA (NYR63_02775).
* 4-Amino-5-aminomethyl-2-methylpyrimidine => 4-Amino-5-hydroxymethyl-2-methylpyrimidine. 4-Amino-5-aminomethyl-2-methylpyrimidine + H2O <=> 4-Amino-5-hydroxymethyl-2-methylpyrimidine + Ammonia (R09993, EC 3.5.99.2). Catalysed by thiaminase (transcriptional activator TenA): tenA.
* D-Glyceraldehyde 3-phosphate + Pyruvate => 1-Deoxy-D-xylulose 5-phosphate. Pyruvate + D-Glyceraldehyde 3-phosphate <=> 1-Deoxy-D-xylulose 5-phosphate + CO2 (R05636, EC 2.2.1.7). Catalysed by 1-deoxy-D-xylulose-5-phosphate synthase: dxs (NYR63_01090).
* [Enzyme]-cysteine + L-Cysteine => [Enzyme]-S-sulfanylcysteine. [Enzyme]-cysteine + L-Cysteine <=> [Enzyme]-S-sulfanylcysteine + L-Alanine (R07460, EC 2.8.1.7). Catalysed by cysteine desulfurase: NYR63_04990.

The pathway described above: Thiamine metabolism - Actinobacillus genomosp. 1
KEGG pathway agp00730
Class: Metabolism > Metabolism of cofactors and vitamins
